Organism: Mus musculus (translated from human by orthology)
Evidence: text mining, prediction, high-throughput screens or automatic expansion of pathway diagrams; not curated as such by hand

Text-mined or predicted regulation:
1. Abl1 (Tyrosine-protein kinase ABL1) acts on [this gene product] [Sparser; PMID 23047475]
2. Mapk1 (Mitogen-activated protein kinase 1) acts on [this gene product] [NetworKIN; PMID 17570479]
3. Mapk14 (Mitogen-activated protein kinase 14) acts on [this gene product] [NetworKIN; PMID 17570479]
4. Myc (Myc proto-oncogene protein) induces transcription of [this gene product] [TFactS, DoRothEA confidence D; PMID 9490791]
5. Tcf3 induces transcription of [this gene product] [ExTRI; PMID 24747958]
6. Tp53 (Cellular tumor antigen p53) induces transcription of [this gene product] [ExTRI; PMID 20093361]
7. Transcription factors without a cited paper, each regulates transcription of [this gene product]: Ctcf, Ets1, Hnf4a, Mitf, Tfap2c, Znf263 [PAZAR, DoRothEA confidence D]; Fos [ENCODE-proximal, PAZAR, DoRothEA confidence D]; Irf3 [ReMap, DoRothEA confidence D]; Nfya, Nfyb [ENCODE-proximal]
8. Phosphorylation at Tyr8 by Abl1 [Sparser; PMID 23047475]

Target: Ung
Identifier: P97931
Protein name: Uracil-DNA glycosylase